MapMan bin: Plant reproduction > flowering > autonomous floral-promotion pathway
Species: Oryza sativa Japonica Group
Database: MapMan bin assignment (MapMan store resource 541)
Identifier: 28.1.2
Parent bin: Plant reproduction > flowering
Child terms with annotated genes: Plant reproduction > flowering > autonomous floral-promotion pathway > flowering time factor (FCA/SSF) (1); Plant reproduction > flowering > autonomous floral-promotion pathway > flowering time factor (FLK) (2); Plant reproduction > flowering > autonomous floral-promotion pathway > flowering time factor (FY) (1); Plant reproduction > flowering > autonomous floral-promotion pathway > flowering time factor (FVE) (1); Plant reproduction > flowering > autonomous floral-promotion pathway > flowering time factor (FLD) (1); Plant reproduction > flowering > autonomous floral-promotion pathway > flowering time factor (LD) (1)

Plant reproduction > flowering > autonomous floral-promotion pathway > flowering time factor (FCA/SSF) (1):
LOC4346429

Plant reproduction > flowering > autonomous floral-promotion pathway > flowering time factor (FLK) (2):
LOC4333505, LOC_Os12g40560

Plant reproduction > flowering > autonomous floral-promotion pathway > flowering time factor (FY) (1):
LOC4325772

Plant reproduction > flowering > autonomous floral-promotion pathway > flowering time factor (FVE) (1):
- LOC4327826 (WD-40 repeat-containing protein MSI4)

Plant reproduction > flowering > autonomous floral-promotion pathway > flowering time factor (FLD) (1):
- LOC4336650 (Flavin-containing amine oxidase domain-containing protein 3)

Plant reproduction > flowering > autonomous floral-promotion pathway > flowering time factor (LD) (1):
- LOC9267191 (homeobox protein LUMINIDEPENDENS)
